Nitrate reduction (assimilation) in Rhodococcus equi 103S

Class: Nitrogen metabolism. Proteins placed by automatic annotation (unreviewed entries).

Member: assimilatory sulfite reductase (ferredoxin) (EC 1.8.7.1). Genes: nirB3 (REQ_32910, A0A3S5Y9N9)
  hydrogen sulfide + 6 oxidized [2Fe-2S]-[ferredoxin] + 3 H2O = sulfite + 6 reduced [2Fe-2S]-[ferredoxin] + 7 H(+) [RHEA:23132]
